A KEGG organism pathway
Organism: Aristaeella hokkaidonensis (Prokaryotes > Bacteria > Clostridia > Aristaeella)
Projected from a reference pathway through KEGG orthologs, so not all of it need apply to this organism.
Only part of this genome's gene assignments is listed here.

[Reaction sequence 1]
(1) D-Glucose 1-phosphate => dTDP-glucose. dTTP + D-Glucose 1-phosphate <=> Diphosphate + dTDP-glucose (R02328, EC 2.7.7.24). Catalysed by glucose-1-phosphate thymidylyltransferase: JYE49_05785, rfbA (JYE49_12815).
(2) dTDP-glucose => dTDP-4-oxo-6-deoxy-D-glucose. dTDP-glucose <=> dTDP-4-oxo-6-deoxy-D-glucose + H2O (R06513, EC 4.2.1.46). Catalysed by dTDP-glucose 4,6-dehydratase: rfbB (JYE49_12805).
(3) dTDP-4-oxo-6-deoxy-D-glucose <=> dTDP-4-dehydro-beta-L-rhamnose (R06514, EC 5.1.3.13). Catalysed by dTDP-4-dehydrorhamnose 3,5-epimerase: JYE49_06800, rfbC (JYE49_12800).
(4) dTDP-4-dehydro-beta-L-rhamnose => dTDP-L-rhamnose. dTDP-L-rhamnose + NADP+ <=> dTDP-4-dehydro-beta-L-rhamnose + NADPH + H+ (R02777, EC 1.1.1.133). Catalysed by dTDP-4-dehydrorhamnose reductase: rfbD (JYE49_12645), rfbD (JYE49_12930).

[Further reactions]
* UDP-glucose => UDP-glucuronate. UDP-glucose + H2O + 2 NAD+ <=> UDP-glucuronate + 2 NADH + 2 H+ (R00286, EC 1.1.1.22). Catalysed by UDPglucose 6-dehydrogenase: JYE49_05620.
* UDP-N-acetyl-alpha-D-glucosamine <=> UDP-N-acetyl-D-mannosamine (R00420, EC 5.1.3.14). Catalysed by UDP-N-acetylglucosamine 2-epimerase (non-hydrolysing): wecB (JYE49_06485).
* D-Mannose 1-phosphate <=> GDP-mannose. GTP + D-Mannose 1-phosphate <=> Diphosphate + GDP-mannose (R00885, EC 2.7.7.13). Catalysed by mannose-1-phosphate guanylyltransferase / mannose-6-phosphate isomerase: JYE49_12625.

The pathway described above: O-Antigen nucleotide sugar biosynthesis - Aristaeella hokkaidonensis
KEGG pathway ahc00541
Class: Metabolism > Glycan biosynthesis and metabolism

[Modules complete in this genome]
* dTDP-L-Rha biosynthesis, Glc-1P => dTDP-L-Rha (M00793)
